Pathway: beta-Alanine metabolism - Lawsonella clevelandensis
KEGG pathway cbq00410
Organism: Lawsonella clevelandensis (Prokaryotes > Bacteria > Actinomycetota > Lawsonella)
The steps and any description are KEGG's general ones. This genome's genes are matched to them by orthology.
Class: Metabolism > Metabolism of other amino acids

## Reactions
  beta-Alanine => Pantothenate. ATP + (R)-Pantoate + beta-Alanine <=> AMP + Diphosphate + Pantothenate (R02473, EC 6.3.2.1). Catalysed by pantoate--beta-alanine ligase: AL705_04995, AL705_05935.
  L-Aspartate => beta-Alanine. L-Aspartate <=> beta-Alanine + CO2 (R00489, EC 4.1.1.11). Catalysed by aspartate 1-decarboxylase: AL705_05000.
